Gluconeogenesis in Acetobacter pasteurianus IFO 3283-01

Genome GCF_000010825.1 (Alphaproteobacteria); 2 of 6 orthologous groups present.

- PpsA, Phosphoenolpyruvate synthase/pyruvate phosphate dikinase (COG0574; EC 2.7.9.1;EC 2.7.9.2): APA01_RS09700 (WP_014457126.1, 891 aa)
  pyruvate + phosphate + ATP = phosphoenolpyruvate + AMP + diphosphate + H(+); pyruvate + ATP + H2O = phosphoenolpyruvate + AMP + phosphate + 2 H(+)
- SuhB, Archaeal fructose-1,6-bisphosphatase (COG0483; EC 3.1.3.11): APA01_RS05910 (WP_012812885.1, 275 aa), APA01_RS06015 (WP_012812889.1, 265 aa), APA01_RS09030 (WP_014457039.1, 275 aa)
  beta-D-fructose 1,6-bisphosphate + H2O = beta-D-fructose 6-phosphate + phosphate
Not found in this genome: PckA (COG1866), PckG (COG1274), Fbp (COG0158), FbpC (COG3855)
